A KEGG organism pathway
Organism: Ficedula albicollis (collared flycatcher) (Eukaryotes > Animals > Birds > Passeriformes)
The steps and any description are KEGG's general ones. This genome's genes are matched to them by orthology.

Reaction sequence 1:
(1) (25S)-3alpha,7alpha,12alpha-Trihydroxy-5beta-cholestan-26-oyl-CoA => (24E)-3alpha,7alpha,12alpha-Trihydroxy-5beta-cholest-24-enoyl-CoA. (25S)-3alpha,7alpha,12alpha-Trihydroxy-5beta-cholestan-26-oyl-CoA + Acceptor <=> (24E)-3alpha,7alpha,12alpha-Trihydroxy-5beta-cholest-24-enoyl-CoA + Reduced acceptor (R08735, EC 1.17.99.3). Catalysed by 3alpha,7alpha,12alpha-trihydroxy-5beta-cholestanoyl-CoA 24-hydroxylase: ACOX2 (101820029).
(2) (24E)-3alpha,7alpha,12alpha-Trihydroxy-5beta-cholest-24-enoyl-CoA => (24R,25R)-3alpha,7alpha,12alpha,24-Tetrahydroxy-5beta-cholestanoyl-CoA. (24R,25R)-3alpha,7alpha,12alpha,24-Tetrahydroxy-5beta-cholestanoyl-CoA <=> (24E)-3alpha,7alpha,12alpha-Trihydroxy-5beta-cholest-24-enoyl-CoA + H2O (R04813, EC 4.2.1.107). Catalysed by (3R)-3-hydroxyacyl-CoA dehydrogenase / 3a,7a,12a-trihydroxy-5b-cholest-24-enoyl-CoA hydratase / enoyl-CoA hydratase 2: HSD17B4 (101807233).
(3) (24R,25R)-3alpha,7alpha,12alpha,24-Tetrahydroxy-5beta-cholestanoyl-CoA => 3alpha,7alpha,12alpha-Trihydroxy-5beta-24-oxocholestanoyl-CoA. (24R,25R)-3alpha,7alpha,12alpha,24-Tetrahydroxy-5beta-cholestanoyl-CoA + NAD+ <=> 3alpha,7alpha,12alpha-Trihydroxy-5beta-24-oxocholestanoyl-CoA + NADH + H+ (R04812, EC 1.1.1.-). Catalysed by (3R)-3-hydroxyacyl-CoA dehydrogenase / 3a,7a,12a-trihydroxy-5b-cholest-24-enoyl-CoA hydratase / enoyl-CoA hydratase 2: HSD17B4.
(4) 3alpha,7alpha,12alpha-Trihydroxy-5beta-24-oxocholestanoyl-CoA => Choloyl-CoA. Propanoyl-CoA + Choloyl-CoA <=> CoA + 3alpha,7alpha,12alpha-Trihydroxy-5beta-24-oxocholestanoyl-CoA (R03719, EC 2.3.1.176). Catalysed by sterol carrier protein 2: SCP2 (101820874).
(5) New starting compound: (25S)-3alpha,7alpha-Dihydroxy-5beta-cholestanoyl-CoA => (24E)-3alpha,7alpha-Dihydroxy-5beta-cholest-24-enoyl-CoA. (25S)-3alpha,7alpha-Dihydroxy-5beta-cholestanoyl-CoA + Acceptor <=> (24E)-3alpha,7alpha-Dihydroxy-5beta-cholest-24-enoyl-CoA + Reduced acceptor (R08740, EC 1.17.99.3). Catalysed by 3alpha,7alpha,12alpha-trihydroxy-5beta-cholestanoyl-CoA 24-hydroxylase: ACOX2.
(6) (24E)-3alpha,7alpha-Dihydroxy-5beta-cholest-24-enoyl-CoA => (24R,25R)-3alpha,7alpha,24-Trihydroxy-5beta-cholestanoyl-CoA. (24E)-3alpha,7alpha-Dihydroxy-5beta-cholest-24-enoyl-CoA + H2O <=> (24R,25R)-3alpha,7alpha,24-Trihydroxy-5beta-cholestanoyl-CoA (R04809, EC 4.2.1.107). Catalysed by (3R)-3-hydroxyacyl-CoA dehydrogenase / 3a,7a,12a-trihydroxy-5b-cholest-24-enoyl-CoA hydratase / enoyl-CoA hydratase 2: HSD17B4.
(7) (24R,25R)-3alpha,7alpha,24-Trihydroxy-5beta-cholestanoyl-CoA => 3alpha,7alpha-Dihydroxy-5beta-24-oxocholestanoyl-CoA. (24R,25R)-3alpha,7alpha,24-Trihydroxy-5beta-cholestanoyl-CoA + NAD+ <=> 3alpha,7alpha-Dihydroxy-5beta-24-oxocholestanoyl-CoA + NADH + H+ (R04810, EC 1.1.1.-). Catalysed by (3R)-3-hydroxyacyl-CoA dehydrogenase / 3a,7a,12a-trihydroxy-5b-cholest-24-enoyl-CoA hydratase / enoyl-CoA hydratase 2: HSD17B4.
(8) 3alpha,7alpha-Dihydroxy-5beta-24-oxocholestanoyl-CoA => Chenodeoxycholoyl-CoA. Propanoyl-CoA + Chenodeoxycholoyl-CoA <=> CoA + 3alpha,7alpha-Dihydroxy-5beta-24-oxocholestanoyl-CoA (R04811, EC 2.3.1.176). Catalysed by sterol carrier protein 2: SCP2.

Reaction sequence 2 (genes listed for only part of it):
(1) Cholesterol => 7alpha-Hydroxycholesterol. Cholesterol + Oxygen + [Reduced NADPH---hemoprotein reductase] <=> 7alpha-Hydroxycholesterol + [Oxidized NADPH---hemoprotein reductase] + H2O (R01463, EC 1.14.14.23). Catalysed by cholesterol 7alpha-monooxygenase: 101816047.
(2) 7alpha-Hydroxycholesterol => 7alpha-Hydroxycholest-4-en-3-one. 7alpha-Hydroxycholesterol + NAD+ <=> 7alpha-Hydroxycholest-4-en-3-one + NADH + H+ (R04263, EC 1.1.1.181). Catalysed by cholest-5-ene-3beta,7alpha-diol 3beta-dehydrogenase: HSD3B7 (101816782).
(3) 7alpha-Hydroxycholest-4-en-3-one => 4-Cholesten-7alpha,12alpha-diol-3-one. 7alpha-Hydroxycholest-4-en-3-one + [Reduced NADPH---hemoprotein reductase] + Oxygen <=> 4-Cholesten-7alpha,12alpha-diol-3-one + [Oxidized NADPH---hemoprotein reductase] + H2O (R04826, EC 1.14.14.139). Catalysed by sterol 12-alpha-hydroxylase: 101809893.
(4) 4-Cholesten-7alpha,12alpha-diol-3-one => 7alpha,12alpha-Dihydroxy-5beta-cholestan-3-one. 7alpha,12alpha-Dihydroxy-5beta-cholestan-3-one + NADP+ <=> 4-Cholesten-7alpha,12alpha-diol-3-one + NADPH + H+ (R04823, EC 1.3.1.3). Catalysed by 3-oxo-5-beta-steroid 4-dehydrogenase: AKR1D1 (101820121).
(5) 7alpha,12alpha-Dihydroxy-5beta-cholestan-3-one => 3alpha,7alpha,12alpha-Trihydroxy-5beta-cholestane. Reaction R04824 or R04825. No gene is listed for this step.
(6) 3alpha,7alpha,12alpha-Trihydroxy-5beta-cholestane => 3alpha,7alpha,12alpha,26-Tetrahydroxy-5beta-cholestane. 3alpha,7alpha,12alpha-Trihydroxy-5beta-cholestane + Oxygen + 2 H+ + 2 Reduced adrenal ferredoxin <=> 3alpha,7alpha,12alpha,26-Tetrahydroxy-5beta-cholestane + H2O + 2 Oxidized adrenal ferredoxin (R04807, EC 1.14.15.15). Catalysed by cholestanetriol 26-monooxygenase: 101815213.
(7) 3alpha,7alpha,12alpha,26-Tetrahydroxy-5beta-cholestane <=> 3alpha,7alpha,12alpha-Trihydroxy-5beta-cholestan-26-al (R08759, EC 1.14.15.15). Catalysed by cholestanetriol 26-monooxygenase: 101815213.
(8) 3alpha,7alpha,12alpha-Trihydroxy-5beta-cholestan-26-al => 3alpha,7alpha,12alpha-Trihydroxy-5beta-cholestanoate. 3alpha,7alpha,12alpha-Trihydroxy-5beta-cholestan-26-al + Oxygen + 2 H+ + 2 Reduced adrenal ferredoxin <=> 3alpha,7alpha,12alpha-Trihydroxy-5beta-cholestanoate + H2O + 2 Oxidized adrenal ferredoxin (R08761, EC 1.14.15.15). Catalysed by cholestanetriol 26-monooxygenase: 101815213.
(9) 3alpha,7alpha,12alpha-Trihydroxy-5beta-cholestanoate => (25R)-3alpha,7alpha,12alpha-Trihydroxy-5beta-cholestan-26-oyl-CoA. Reaction R08733. No gene is listed for this step.
(10) (25R)-3alpha,7alpha,12alpha-Trihydroxy-5beta-cholestan-26-oyl-CoA <=> (25S)-3alpha,7alpha,12alpha-Trihydroxy-5beta-cholestan-26-oyl-CoA (R08734, EC 5.1.99.4). Catalysed by alpha-methylacyl-CoA racemase: AMACR (101818021).
(11) (25S)-3alpha,7alpha,12alpha-Trihydroxy-5beta-cholestan-26-oyl-CoA => (24E)-3alpha,7alpha,12alpha-Trihydroxy-5beta-cholest-24-enoyl-CoA. Reaction R08735 (ACOX2), as in step 1 of reaction sequence 1.
(12) (24E)-3alpha,7alpha,12alpha-Trihydroxy-5beta-cholest-24-enoyl-CoA => (24R,25R)-3alpha,7alpha,12alpha,24-Tetrahydroxy-5beta-cholestanoyl-CoA. Reaction R04813 (HSD17B4), as in step 2 of reaction sequence 1.
(13) (24R,25R)-3alpha,7alpha,12alpha,24-Tetrahydroxy-5beta-cholestanoyl-CoA => 3alpha,7alpha,12alpha-Trihydroxy-5beta-24-oxocholestanoyl-CoA. Reaction R04812 (HSD17B4), as in step 3 of reaction sequence 1.
(14) 3alpha,7alpha,12alpha-Trihydroxy-5beta-24-oxocholestanoyl-CoA => Choloyl-CoA. Reaction R03719 (SCP2), as in step 4 of reaction sequence 1.
(15) Choloyl-CoA => Cholic acid. Choloyl-CoA + H2O <=> Cholic acid + CoA (R07296, EC 3.1.2.27). Catalysed by bile acid-CoA:amino acid N-acyltransferase: 101815920; acyl-CoA thioesterase 8: ACOT8 (101812723).
(16) From the product of step 2: 7alpha-Hydroxycholest-4-en-3-one => 7alpha-Hydroxy-5beta-cholestan-3-one. 7alpha-Hydroxy-5beta-cholestan-3-one + NADP+ <=> 7alpha-Hydroxycholest-4-en-3-one + NADPH + H+ (R04817, EC 1.3.1.3). Catalysed by 3-oxo-5-beta-steroid 4-dehydrogenase: AKR1D1.
(17) 7alpha-Hydroxy-5beta-cholestan-3-one => 3alpha,7alpha-Dihydroxy-5beta-cholestane. Reaction R04818 or R04819. No gene is listed for this step.
(18) 3alpha,7alpha-Dihydroxy-5beta-cholestane => 3alpha,7alpha,26-Trihydroxy-5beta-cholestane. 3alpha,7alpha-Dihydroxy-5beta-cholestane + Oxygen + 2 H+ + 2 Reduced adrenal ferredoxin <=> 3alpha,7alpha,26-Trihydroxy-5beta-cholestane + H2O + 2 Oxidized adrenal ferredoxin (R04806, EC 1.14.15.15). Catalysed by cholestanetriol 26-monooxygenase: 101815213.
(19) 3alpha,7alpha,26-Trihydroxy-5beta-cholestane <=> 3alpha,7alpha-Dihydroxy-5beta-cholestan-26-al (R08758, EC 1.14.15.15). Catalysed by cholestanetriol 26-monooxygenase: 101815213.
(20) 3alpha,7alpha-Dihydroxy-5beta-cholestan-26-al => 3alpha,7alpha-Dihydroxy-5beta-cholestanate. 3alpha,7alpha-Dihydroxy-5beta-cholestan-26-al + Oxygen + 2 H+ + 2 Reduced adrenal ferredoxin <=> 3alpha,7alpha-Dihydroxy-5beta-cholestanate + H2O + 2 Oxidized adrenal ferredoxin (R08760, EC 1.14.15.15). Catalysed by cholestanetriol 26-monooxygenase: 101815213.
(21) 3alpha,7alpha-Dihydroxy-5beta-cholestanate => (25R)-3alpha,7alpha-Dihydroxy-5beta-cholestanoyl-CoA. Reaction R08738. No gene is listed for this step.
(22) (25R)-3alpha,7alpha-Dihydroxy-5beta-cholestanoyl-CoA <=> (25S)-3alpha,7alpha-Dihydroxy-5beta-cholestanoyl-CoA (R08739, EC 5.1.99.4). Catalysed by alpha-methylacyl-CoA racemase: AMACR.
(23) (25S)-3alpha,7alpha-Dihydroxy-5beta-cholestanoyl-CoA => (24E)-3alpha,7alpha-Dihydroxy-5beta-cholest-24-enoyl-CoA. Reaction R08740 (ACOX2), as in step 5 of reaction sequence 1.
(24) (24E)-3alpha,7alpha-Dihydroxy-5beta-cholest-24-enoyl-CoA => (24R,25R)-3alpha,7alpha,24-Trihydroxy-5beta-cholestanoyl-CoA. Reaction R04809 (HSD17B4), as in step 6 of reaction sequence 1.
(25) (24R,25R)-3alpha,7alpha,24-Trihydroxy-5beta-cholestanoyl-CoA => 3alpha,7alpha-Dihydroxy-5beta-24-oxocholestanoyl-CoA. Reaction R04810 (HSD17B4), as in step 7 of reaction sequence 1.
(26) 3alpha,7alpha-Dihydroxy-5beta-24-oxocholestanoyl-CoA => Chenodeoxycholoyl-CoA. Reaction R04811 (SCP2), as in step 8 of reaction sequence 1.
(27) Chenodeoxycholoyl-CoA => Chenodeoxycholate. Chenodeoxycholate + CoA <=> Chenodeoxycholoyl-CoA + H2O (R03974, EC 3.1.2.27). Catalysed by bile acid-CoA:amino acid N-acyltransferase: 101815920; acyl-CoA thioesterase 8: ACOT8.

Reaction sequence 3 (genes listed for only part of it):
(1) Cholic acid => Choloyl-CoA. Reaction R02794. No gene is listed for this step.
(2) Choloyl-CoA => Taurocholate. Choloyl-CoA + Taurine <=> CoA + Taurocholate (R03720, EC 2.3.1.65). Catalysed by bile acid-CoA:amino acid N-acyltransferase: 101815920.
(3) From the product of step 1: Choloyl-CoA => Glycocholate. Choloyl-CoA + Glycine <=> CoA + Glycocholate (R03718, EC 2.3.1.65). Catalysed by bile acid-CoA:amino acid N-acyltransferase: 101815920.

Further reactions:
Cholesterol => Cerebrosterol. Cholesterol + [Reduced NADPH---hemoprotein reductase] + Oxygen <=> Cerebrosterol + [Oxidized NADPH---hemoprotein reductase] + H2O (R07207, EC 1.14.14.25). Catalysed by cholesterol 24-hydroxylase: 101816121.
Cerebrosterol => (24S)-Cholest-5-ene-3beta,7alpha,24-triol. Cerebrosterol + [Reduced NADPH---hemoprotein reductase] + Oxygen <=> (24S)-Cholest-5-ene-3beta,7alpha,24-triol + [Oxidized NADPH---hemoprotein reductase] + H2O (R07208, EC 1.14.14.26). Catalysed by 24-hydroxycholesterol 7alpha-hydroxylase: 101819354.
(24S)-Cholest-5-ene-3beta,7alpha,24-triol => 7alpha,24-Dihydroxy-4-cholesten-3-one. (24S)-Cholest-5-ene-3beta,7alpha,24-triol + NAD+ <=> 7alpha,24-Dihydroxy-4-cholesten-3-one + NADH + H+ (R08721, EC 1.1.1.181). Catalysed by cholest-5-ene-3beta,7alpha-diol 3beta-dehydrogenase: HSD3B7.
Cholesterol => 25-Hydroxycholesterol. Cholesterol + Reduced acceptor + Oxygen <=> 25-Hydroxycholesterol + Acceptor + H2O (R07218, EC 1.14.99.38). Catalysed by cholesterol 25-hydroxylase: CH25H (101806492).
25-Hydroxycholesterol => Cholest-5-ene-3beta,7alpha,25-triol. 25-Hydroxycholesterol + [Reduced NADPH---hemoprotein reductase] + Oxygen <=> Cholest-5-ene-3beta,7alpha,25-triol + [Oxidized NADPH---hemoprotein reductase] + H2O (R07209, EC 1.14.14.29). Catalysed by 25/26-hydroxycholesterol 7alpha-hydroxylase: 101813216.
Cholest-5-ene-3beta,7alpha,25-triol => 7alpha,25-Dihydroxy-4-cholesten-3-one. Cholest-5-ene-3beta,7alpha,25-triol + NAD+ <=> 7alpha,25-Dihydroxy-4-cholesten-3-one + NADH + H+ (R08723, EC 1.1.1.181). Catalysed by cholest-5-ene-3beta,7alpha-diol 3beta-dehydrogenase: HSD3B7.
Cholesterol => Cholest-5-ene-3beta,26-diol. Cholesterol + Oxygen + 2 H+ + 2 Reduced adrenal ferredoxin <=> Cholest-5-ene-3beta,26-diol + H2O + 2 Oxidized adrenal ferredoxin (R08505, EC 1.14.15.15). Catalysed by cholestanetriol 26-monooxygenase: 101815213.
Cholest-5-ene-3beta,26-diol => 7alpha,27-Dihydroxycholesterol. Cholest-5-ene-3beta,26-diol + [Reduced NADPH---hemoprotein reductase] + Oxygen <=> 7alpha,27-Dihydroxycholesterol + [Oxidized NADPH---hemoprotein reductase] + H2O (R07372, EC 1.14.14.23, 1.14.14.29). Catalysed by cholesterol 7alpha-monooxygenase: 101816047; 25/26-hydroxycholesterol 7alpha-hydroxylase: 101813216.
7alpha,27-Dihydroxycholesterol => 7alpha,26-Dihydroxy-4-cholesten-3-one. 7alpha,27-Dihydroxycholesterol + NAD+ <=> 7alpha,26-Dihydroxy-4-cholesten-3-one + NADH + H+ (R08724, EC 1.1.1.181). Catalysed by cholest-5-ene-3beta,7alpha-diol 3beta-dehydrogenase: HSD3B7.
3beta-Hydroxy-5-cholestenoate => 3beta,7alpha-Dihydroxy-5-cholestenoate. 3beta-Hydroxy-5-cholestenoate + Oxygen + NADPH + H+ <=> 3beta,7alpha-Dihydroxy-5-cholestenoate + NADP+ + H2O (R08727, EC 1.14.14.29). Catalysed by 25/26-hydroxycholesterol 7alpha-hydroxylase: 101813216.
3beta,7alpha-Dihydroxy-5-cholestenoate => 7alpha-Hydroxy-3-oxo-4-cholestenoate. 3beta,7alpha-Dihydroxy-5-cholestenoate + NAD+ <=> 7alpha-Hydroxy-3-oxo-4-cholestenoate + NADH + H+ (R08728, EC 1.1.1.181). Catalysed by cholest-5-ene-3beta,7alpha-diol 3beta-dehydrogenase: HSD3B7.
3alpha,7alpha-Dihydroxy-5beta-cholestane => 3alpha,7alpha,12alpha-Trihydroxy-5beta-cholestane. 3alpha,7alpha-Dihydroxy-5beta-cholestane + [Reduced NADPH---hemoprotein reductase] + Oxygen <=> 3alpha,7alpha,12alpha-Trihydroxy-5beta-cholestane + [Oxidized NADPH---hemoprotein reductase] + H2O (R07204, EC 1.14.14.139). Catalysed by sterol 12-alpha-hydroxylase: 101809893.
Glycine + Chenodeoxycholoyl-CoA => Glycochenodeoxycholate. Chenodeoxycholoyl-CoA + Glycine <=> Glycochenodeoxycholate + CoA (R08744, EC 2.3.1.65). Catalysed by bile acid-CoA:amino acid N-acyltransferase: 101815920.
Taurine + Chenodeoxycholoyl-CoA => Taurochenodeoxycholate. Chenodeoxycholoyl-CoA + Taurine <=> Taurochenodeoxycholate + CoA (R08745, EC 2.3.1.65). Catalysed by bile acid-CoA:amino acid N-acyltransferase: 101815920.

This pathway is Primary bile acid biosynthesis - Ficedula albicollis (collared flycatcher).
KEGG pathway fab00120
Class: Metabolism > Lipid metabolism

Modules complete in this genome:
beta-Oxidation, peroxisome, tri/dihydroxycholestanoyl-CoA => choloyl/chenodeoxycholoyl-CoA (M00862)
